Protein translocation > nucleus > nucleocytoplasmic transport > nuclear pore complex (NPC) > outer ring > scaffold nucleoporin (NUP133)
Daucus carota, MapMan bin assignment (PLAZA 5.0)

Identifier: 23.5.1.1.1.3
Parent bin: Protein translocation > nucleus > nucleocytoplasmic transport > nuclear pore complex (NPC) > outer ring

Genes assigned to this bin (1):
- DCAR_019708
